Organism: Neobacillus drentensis JC05, genome GCF_021560175.1 (Bacilli); 12 of 21 orthologous groups of one pathway present.

- TufA, Translation elongation factor EF-Tu, a GTPase (COG0050): L1999_RS00670 (WP_235741829.1, 395 aa)
- Pth, Peptidyl-tRNA hydrolase (COG0193; EC 3.1.1.29): L1999_RS00305 (WP_235741786.1, 186 aa)
  an N-acyl-L-alpha-aminoacyl-tRNA + H2O = an N-acyl-L-amino acid + a tRNA + H(+)
- PrfA, Protein chain release factor RF1 (COG0216): L1999_RS28600 (WP_235741605.1, 357 aa)
- Efp, Translation elongation factor P (EF-P)/translation initiation factor 5A (eIF-5A) (COG0231): L1999_RS21370 (WP_098530045.1, 185 aa)
- Tsf, Translation elongation factor EF-Ts (COG0264): L1999_RS08655 (WP_235743165.1, 294 aa)
- InfC, Translation initiation factor IF-3 (COG0290): L1999_RS22935 (WP_141561135.1, 167 aa)
- InfA, Translation initiation factor IF-1 (COG0361): L1999_RS00790 (WP_034676129.1, 72 aa)
- FusA, Translation elongation factor EF-G, a GTPase (COG0480): L1999_RS00665 (WP_235741828.1, 693 aa), L1999_RS16000 (WP_235739456.1, 652 aa)
- InfB, Translation initiation factor IF-2, a GTPase (COG0532): L1999_RS08715 (WP_235743175.1, 772 aa)
- PrfB, Protein chain release factor PrfB (COG1186): L1999_RS25865 (WP_235741141.1, 366 aa)
- SelB, Selenocysteine-specific translation elongation factor SelB (COG3276): L1999_RS11385 (WP_235743644.1, 627 aa)
- PrfC, Peptide chain release factor RF-3 (COG4108): L1999_RS07585 (WP_215040570.1, 526 aa)
Not found in this genome: SUI1 (COG0023), SUI2 (COG1093), GCD2 (COG1184), eRF1 (COG1503), GCD7 (COG1601), TIF6 (COG1976), EFB1 (COG2092), TEF1 (COG5256), GCD11 (COG5257)

Pathway or system: Translation factors.
